Xylan Metabolism in Rhizobium larrymoorei ATCC 51759
Subsystem of EMBL GEMs Rhizobium larrymoorei ATCC 51759, a genome-scale metabolic model of Rhizobium larrymoorei ATCC 51759. It holds 4 reactions and 1 gene.
The model file names no subsystems; reactions are grouped by the subsystem or pathway that their identifiers have in BiGG, VMH, KEGG or MetaCyc, so a group may be only a fragment of its pathway.

- H2O + Xylan (4 backbone units, 1 glcur side chain) ⇌ D-Glucuronate + Xylotetraose in the cytosol. Alpha-glucuronidase, de-branching xylan, no gene assigned.
- 3 H2O + Xylotetraose ⇌ 4 D-Xylose in the cytosol. Exo-xylosidase, encoded by WP_027674126.1.
- 2 H2O + Xylotriose ⇌ 3 D-Xylose in the cytosol. Exo-xylosidase, encoded by WP_027674126.1.
- H2O + Xylobiose ⇌ 2 D-Xylose in the cytosol. Exo-xylosidase, encoded by WP_027674126.1.